One subsystem of EMBL GEMs Zooshikella ganghwensis DSM 15267, a genome-scale metabolic model of Zooshikella ganghwensis DSM 15267: 4 reactions and 4 genes.
The model file names no subsystems; reactions are grouped by the subsystem or pathway that their identifiers have in BiGG, VMH, KEGG or MetaCyc, so a group may be only a fragment of its pathway.

reaction | equation | compartment | EC | gene rule | PMID
Nicotinate-mononucleotide adenylyltransferase | ATP + Deamino-NAD+ + L-Glutamine + H2O -> AMP + L-Glutamate + H+ + NAD+ + Diphosphate | cytosol | 6.3.5.1 | WP_027706469.1 or WP_027708629.1 | -
Nicotinamide ribonucleotide phosphohydrolase | H2O + NMN -> Phosphate + N Ribosylnicotinamide C11H15N2O5 | cytosol | 3.1.3.5 | WP_027708232.1 or WP_027708729.1 | -
Nicotinate D-ribonucleotide synthase (ATP) | ATP + Nicotinate D-ribonucleoside -> ADP + H+ + Nicotinate D-ribonucleotide | cytosol | 2.7.1.173 | WP_027708232.1 or WP_027708729.1 | -
5'-nucleotidase | H2O + Nicotinate D-ribonucleotide -> Phosphate + Nicotinate D-ribonucleoside | cytosol | 3.1.3.5 | - | -

Genes: WP_027706469.1, WP_027708629.1, WP_027708232.1, WP_027708729.1

Subsystem: NAD Metabolism